Trehalose biosynthesis in Formosa agariphila KMM 3901

Class: Glycan biosynthesis. Proteins placed by automatic annotation (unreviewed entries).

Member: alpha,alpha-trehalose-phosphate synthase (UDP-forming) (EC 2.4.1.15). Genes: BN863_19720 (T2KNW9)
  D-glucose 6-phosphate + UDP-alpha-D-glucose = alpha,alpha-trehalose 6-phosphate + UDP + H(+) [RHEA:18889]
